Carnitine biosynthesis in Culex quinquefasciatus

Class: Amine and polyamine biosynthesis. Proteins placed by automatic annotation (unreviewed entries).

Member: trimethyllysine dioxygenase (EC 1.14.11.8). Genes: 6044961 (B0WYB5)
  N(6),N(6),N(6)-trimethyl-L-lysine + 2-oxoglutarate + O2 = (3S)-3-hydroxy-N(6),N(6),N(6)-trimethyl-L-lysine + succinate + CO2 [RHEA:14181]
